GDP-L-fucose biosynthesis via de novo pathway in Rhinolophus ferrumequinum

Class: Nucleotide-sugar biosynthesis. Proteins placed by automatic annotation (unreviewed entries).

Sub-pathway: GDP-L-fucose from GDP-alpha-D-mannose
Step 1 of 2: GDP-mannose 4,6-dehydratase (EC 4.2.1.47). Genes: GMDS (A0A671DP12)
  GDP-alpha-D-mannose = GDP-4-dehydro-alpha-D-rhamnose + H2O [RHEA:23820]

Not placed at a step:
Other members. Genes: GFUS (A0A671FTL9)
